Organism: Cebus imitator. Proteins placed by automatic annotation (unreviewed entries).

Sub-pathway: 7,8-dihydroneopterin triphosphate from GTP
Step 1 of 1: GTP cyclohydrolase I (EC 3.5.4.16). Genes: GCH1 (A0A2K5SC43)
  GTP + H2O = 7,8-dihydroneopterin 3'-triphosphate + formate + H(+) [RHEA:17473]

Pathway: 7,8-dihydroneopterin triphosphate biosynthesis (cofactor biosynthesis) in Cebus imitator.
